Citrate cycle (TCA cycle) - Alistipes shahii
KEGG pathway ash00020
Organism: Alistipes shahii (Prokaryotes > Bacteria > Bacteroidota > Alistipes)
Projected from a reference pathway through KEGG orthologs, so not all of it need apply to this organism.
Class: Metabolism > Carbohydrate metabolism

The citrate cycle (TCA cycle, Krebs cycle) is an important aerobic pathway for the final steps of the oxidation of carbohydrates and fatty acids. The cycle starts with acetyl-CoA, the activated form of acetate, derived from glycolysis and pyruvate oxidation for carbohydrates and from beta oxidation of fatty acids. The two-carbon acetyl group in acetyl-CoA is transferred to the four-carbon compound of oxaloacetate to form the six-carbon compound of citrate. In a series of reactions two carbons in citrate are oxidized to CO2 and the reaction pathway supplies NADH for use in the oxidative phosphorylation and other metabolic processes. The pathway also supplies important precursor metabolites including 2-oxoglutarate. At the end of the cycle the remaining four-carbon part is transformed back to oxaloacetate. According to the genome sequence data, many organisms seem to lack genes for the full cycle, but contain genes for specific segments.

Citrate cycle, second carbon oxidation, 2-oxoglutarate => oxaloacetate (module M00011, partly present)
1) 2-Oxoglutarate + Enzyme N6-(lipoyl)lysine => [Dihydrolipoyllysine-residue succinyltransferase] S-succinyldihydrolipoyllysine. Reaction R00621 then R03316 or R01700. No gene is listed for this step.
2) [Dihydrolipoyllysine-residue succinyltransferase] S-succinyldihydrolipoyllysine <=> Succinyl-CoA + Enzyme N6-(dihydrolipoyl)lysine. Reaction R02570. No gene is listed for this step.
3) Enzyme N6-(dihydrolipoyl)lysine <=> Enzyme N6-(lipoyl)lysine. Enzyme N6-(dihydrolipoyl)lysine + NAD+ <=> Enzyme N6-(lipoyl)lysine + NADH + H+ (R07618, EC 1.8.1.4). Catalysed by dihydrolipoyl dehydrogenase: AL1_07060.
- Alternative to steps 1-2: 2-Oxoglutarate <=> Succinyl-CoA. 2 Reduced ferredoxin + Succinyl-CoA + CO2 + 2 H+ <=> 2 Oxidized ferredoxin + 2-Oxoglutarate + CoA (R01197, EC 1.2.7.11, 1.2.7.3). Catalysed by 2-oxoglutarate/2-oxoacid ferredoxin oxidoreductase subunit alpha: AL1_06910; 2-oxoglutarate/2-oxoacid ferredoxin oxidoreductase subunit beta: AL1_00900, AL1_06900; 2-oxoglutarate ferredoxin oxidoreductase subunit delta: AL1_06920; 2-oxoglutarate ferredoxin oxidoreductase subunit gamma: AL1_06890.
4) Succinyl-CoA <=> Succinate. Reaction R00405 or R00432 or R00727 or R10343. No gene is listed for this step.
5) Succinate <=> Fumarate. Quinone + Succinate <=> Hydroquinone + Fumarate (R02164, EC 1.3.5.1). Catalysed by succinate dehydrogenase flavoprotein subunit: AL1_31820; succinate dehydrogenase iron-sulfur subunit: AL1_31830; succinate dehydrogenase cytochrome b subunit: AL1_31810.
6) Fumarate <=> (S)-Malate. (S)-Malate <=> Fumarate + H2O (R01082, EC 4.2.1.2). Catalysed by fumarate hydratase, class I: AL1_22040.
7) (S)-Malate <=> Oxaloacetate. (S)-Malate + NAD+ <=> Oxaloacetate + NADH + H+ (R00342, EC 1.1.1.37). Catalysed by malate dehydrogenase: AL1_22080, AL1_23160.

Further reactions
- Pyruvate <=> Acetyl-CoA. 2 Reduced ferredoxin + Acetyl-CoA + CO2 + 2 H+ <=> 2 Oxidized ferredoxin + Pyruvate + CoA (R01196, EC 1.2.7.1, 1.2.7.11). Catalysed by 2-oxoglutarate/2-oxoacid ferredoxin oxidoreductase subunit alpha: AL1_06910; 2-oxoglutarate/2-oxoacid ferredoxin oxidoreductase subunit beta: AL1_00900, AL1_06900; pyruvate-ferredoxin/flavodoxin oxidoreductase: AL1_13430.
- Oxaloacetate => Phosphoenolpyruvate. ATP + Oxaloacetate <=> ADP + Phosphoenolpyruvate + CO2 (R00341, EC 4.1.1.49). Catalysed by phosphoenolpyruvate carboxykinase (ATP): AL1_10680.
- Pyruvate => Oxaloacetate. ATP + Pyruvate + HCO3- <=> ADP + Orthophosphate + Oxaloacetate (R00344, EC 6.4.1.1). Catalysed by pyruvate carboxylase subunit B: AL1_04250.

Compounds on the reference map, across all species
Pyruvate; Acetyl-CoA; 2-Oxoglutarate; Oxaloacetate; Succinate; Thiamin diphosphate; Phosphoenolpyruvate; Succinyl-CoA; Fumarate; (S)-Malate; Citrate; Isocitrate; cis-Aconitate; 2-(alpha-Hydroxyethyl)thiamine diphosphate; Oxalosuccinate; 3-Carboxy-1-hydroxypropyl-ThPP; Enzyme N6-(lipoyl)lysine; Enzyme N6-(dihydrolipoyl)lysine; [Dihydrolipoyllysine-residue succinyltransferase] S-succinyldihydrolipoyllysine; [Dihydrolipoyllysine-residue acetyltransferase] S-acetyldihydrolipoyllysine

Modules complete in this genome
- Pyruvate oxidation, pyruvate => acetyl-CoA (M00307)

Related pathways
- Glycolysis / Gluconeogenesis; Ascorbate and aldarate metabolism; Fatty acid biosynthesis; Fatty acid degradation; Oxidative phosphorylation; Arginine biosynthesis; Alanine, aspartate and glutamate metabolism; Valine, leucine and isoleucine degradation; D-Amino acid metabolism; Glyoxylate and dicarboxylate metabolism
